Organism: Litoreibacter meonggei. Proteins placed by automatic annotation (unreviewed entries).

Sub-pathway: N-formimidoyl-L-glutamate from L-histidine
Step 1 of 3: histidine ammonia-lyase (EC 4.3.1.3). Genes: hutH (BCF46_3946, A0A497UZA7)
  L-histidine = trans-urocanate + NH4(+) [RHEA:21232]
Step 2 of 3: urocanate hydratase (EC 4.2.1.49). Genes: hutU (BCF46_3948, A0A497VB53)
  4-imidazolone-5-propanoate = trans-urocanate + H2O [RHEA:13101]
Step 3 of 3: imidazolonepropionase (EC 3.5.2.7). Genes: hutI (BCF46_3945, A0A497UYC9)
  4-imidazolone-5-propanoate + H2O = N-formimidoyl-L-glutamate [RHEA:23660]

Pathway: L-histidine degradation into L-glutamate (amino-acid degradation) in Litoreibacter meonggei.
